GDP-alpha-D-mannose biosynthesis in Enterospora canceri

Class: Nucleotide-sugar biosynthesis. Proteins placed by automatic annotation (unreviewed entries).

Sub-pathway: alpha-D-mannose 1-phosphate from D-fructose 6-phosphate
Step 2 of 2: phosphomannomutase (EC 5.4.2.8). Genes: PMM (ECANGB1_460, A0A1Y1S850), PMM (ECANGB1_156, A0A1Y1S953)
  alpha-D-mannose 1-phosphate = D-mannose 6-phosphate [RHEA:11140]
